# RNA degradation - Thermococcus profundus
KEGG pathway tprf03018
Organism: Thermococcus profundus (Prokaryotes > Archaea > Methanobacteriota > Thermococcus)
The steps and any description are KEGG's general ones. This genome's genes are matched to them by orthology.
Class: Genetic Information Processing > Folding, sorting and degradation

The correct processing, quality control and turnover of cellular RNA molecules are critical to many aspects in the expression of genetic information. In eukaryotes, two major pathways of mRNA decay exist and both pathways are initiated by poly(A) shortening of the mRNA. In the 5' to 3' pathway, this is followed by decapping which then permits the 5' to 3' exonucleolytic degradation of transcripts. In the 3' to 5' pathway, the exosome, a large multisubunit complex, plays a key role. The exosome exists in archaeal cells, too. In bacteria, endoribonuclease E, a key enzyme involved in RNA decay and processing, organizes a protein complex called degradosome. RNase E or R interacts with the phosphate-dependent exoribonuclease polynucleotide phosphorylase, DEAD-box helicases, and additional factors in the RNA-degrading complex.

Genes
* A3L09_07105: RNA-binding protein [K07573]
* A3L09_02300: RNA-binding protein [K03679]
* A3L09_02310: RNA-binding protein [K12589]
* A3L09_02305: exonuclease [K11600]
* eno (A3L09_01205): phosphopyruvate hydratase [K01689; EC 4.2.1.11]
* A3L09_02765: hypothetical protein [K01689; EC 4.2.1.11]
* A3L09_03045: RNA helicase [K05592; EC 5.6.2.7]
* A3L09_03125: ribonuclease J [K12574; EC 3.1.-.-]
